Cofactor and Prosthetic Group Biosynthesis in Desulfurobacterium thermolithotrophum DSM 11699
Subsystem of EMBL GEMs Desulfurobacterium thermolithotrophum DSM 11699, a genome-scale metabolic model of Desulfurobacterium thermolithotrophum DSM 11699. It holds 101 reactions and 76 genes.
The model file names no subsystems; reactions are grouped by the subsystem or pathway that their identifiers have in BiGG, VMH, KEGG or MetaCyc, so a group may be only a fragment of its pathway.

- Chorismate + L-Glutamine -> 4-amino-4-deoxychorismate + L-Glutamate in the cytosol. 4-amino-4-deoxychorismate synthase (EC 2.6.1.85), no gene assigned.
- 4-amino-4-deoxychorismate -> 4-Aminobenzoate + H+ + Pyruvate in the cytosol. 4-aminobenzoate synthase (EC 4.1.3.38), encoded by WP_013637706.1.
- 4-Aminobenzoate + 6-hydroxymethyl-dihydropterin pyrophosphate -> Dihydropteroate + Diphosphate in the cytosol. Dihydropteroate synthase (EC 2.5.1.15), encoded by WP_013638003.1.
- ATP + Dihydropteroate + L-Glutamate -> ADP + 7,8-Dihydrofolate + H+ + Phosphate in the cytosol. Dihydrofolate synthase (EC 6.3.2.17), encoded by WP_013638003.1 or WP_013638929.1.
- 7,8-Dihydrofolate + H+ + NADPH <-> NADP+ + 5,6,7,8-Tetrahydrofolate in the cytosol. Dihydrofolate reductase (EC 1.5.1.3), no gene assigned.
- Glyceraldehyde 3-phosphate + H+ + Pyruvate -> CO2 + 1-deoxy-D-xylulose 5-phosphate in the cytosol. 1-deoxy-D-xylulose 5-phosphate synthase (EC 2.2.1.7), encoded by WP_013637628.1.
- 1-deoxy-D-xylulose 5-phosphate + H+ + NADPH -> 2-C-methyl-D-erythritol 4-phosphate + NADP+ in the cytosol. 1-deoxy-D-xylulose reductoisomerase (EC 1.1.1.267), encoded by WP_013637914.1.
- 2-C-methyl-D-erythritol 4-phosphate + CTP + H+ -> 4-(cytidine 5'-diphospho)-2-C-methyl-D-erythritol + Diphosphate in the cytosol. 2-C-methyl-D-erythritol 4-phosphate cytidylyltransferase (EC 2.7.7.60), encoded by WP_013638304.1.
- 4-(cytidine 5'-diphospho)-2-C-methyl-D-erythritol + ATP -> 2-phospho-4-(cytidine 5'-diphospho)-2-C-methyl-D-erythritol + ADP + H+ in the cytosol. 4-(cytidine 5'-diphospho)-2-C-methyl-D-erythritol kinase (EC 2.7.1.148), encoded by WP_013639018.1.
- 2-phospho-4-(cytidine 5'-diphospho)-2-C-methyl-D-erythritol -> 2-C-methyl-D-erythritol 2,4-cyclodiphosphate + CMP in the cytosol. 2-C-methyl-D-erythritol 2,4-cyclodiphosphate synthase (EC 4.6.1.12), encoded by WP_013638174.1.
- 2-C-methyl-D-erythritol 2,4-cyclodiphosphate + NADH -> 1-hydroxy-2-methyl-2-(E)-butenyl 4-diphosphate + H2O + NAD+ in the cytosol. 2C-methyl-D-erythritol 2,4 cyclodiphosphate dehydratase, encoded by WP_013638708.1.
- H+ + 1-hydroxy-2-methyl-2-(E)-butenyl 4-diphosphate + NADH -> Dimethylallyl diphosphate + H2O + NAD+ in the cytosol. 1-hydroxy-2-methyl-2-(E)-butenyl 4-diphosphate reductase (dmpp) (EC 1.17.1.2), encoded by WP_013637653.1 or WP_013637654.1.
- Dimethylallyl diphosphate + Isopentenyl diphosphate -> Geranyl diphosphate + Diphosphate in the cytosol. Dimethylallyltranstransferase (EC 2.5.1.1), encoded by WP_013637627.1 or WP_013639054.1.
- Geranyl diphosphate + Isopentenyl diphosphate -> Farnesyl diphosphate + Diphosphate in the cytosol. Geranyltranstransferase (EC 2.5.1.10), encoded by WP_013637627.1 or WP_013639054.1.
- Farnesyl diphosphate + 5 Isopentenyl diphosphate -> All-trans-Octaprenyl diphosphate + 5 Diphosphate in the cytosol. Octaprenyl pyrophosphate synthase (EC 2.5.1.90), encoded by WP_013639054.1.
- 1,4-Dihydroxy-2-naphthoate + H+ + All-trans-Octaprenyl diphosphate -> 2-Demethylmenaquinol 8 + CO2 + Diphosphate in the cytosol. 1,4-dihydroxy-2-naphthoate octaprenyltransferase (EC 2.5.1.74), encoded by WP_013637932.1 and WP_013638335.1.
- 2-Demethylmenaquinol 8 + S-Adenosyl-L-methionine -> S-Adenosyl-L-homocysteine + H+ + Menaquinol 8 in the cytosol. S-adenosylmethione:2-demthylmenaquinole methyltransferase (menaquinone 8) (EC 2.1.1.163), encoded by WP_013638071.1 or WP_013638687.1.
- 4-Hydroxybenzoate + All-trans-Octaprenyl diphosphate -> 3-Octaprenyl-4-hydroxybenzoate + Diphosphate in the cytosol. Hydroxybenzoate octaprenyltransferase (EC 2.5.1.39), no gene assigned.
- 3-Octaprenyl-4-hydroxybenzoate + H+ -> 2-Octaprenylphenol + CO2 in the cytosol. Octaprenyl-hydroxybenzoate decarboxylase (EC 4.1.1.98), encoded by WP_013638999.1.
- 2-Octaprenylphenol + 0.5 O2 -> 2-Octaprenyl-6-hydroxyphenol in the cytosol. 2-Octaprenylphenol hydroxylase, encoded by WP_013638302.1.
- Farnesyl diphosphate + 8 Isopentenyl diphosphate -> 8 Diphosphate + Undecaprenyl diphosphate in the cytosol. Undecaprenyl diphosphate synthase (EC 2.5.1, 2.5.1.31, 2.5.1.), encoded by WP_013638483.1.
- H+ + 1-hydroxy-2-methyl-2-(E)-butenyl 4-diphosphate + NADH -> H2O + Isopentenyl diphosphate + NAD+ in the cytosol. 1-hydroxy-2-methyl-2-(E)-butenyl 4-diphosphate reductase (ipdp) (EC 1.17.1.2), encoded by WP_013637653.1 or WP_013637654.1.
- 1-deoxy-D-xylulose 5-phosphate + NAD+ + O-Phospho-4-hydroxy-L-threonine -> CO2 + H+ + 2 H2O + NADH + Pyridoxine 5'-phosphate + Phosphate in the cytosol. Pyridoxine 5'-phosphate synthase, encoded by WP_013637629.1 and WP_013638507.1.
- O2 + Pyridoxine 5'-phosphate -> Hydrogen peroxide + Pyridoxal 5'-phosphate in the cytosol. Pyridoxine 5'-phosphate oxidase (EC 1.4.3.5), encoded by WP_013638489.1.
- D-Alanine + Pyridoxal 5'-phosphate -> Pyridoxamine 5'-phosphate + Pyruvate in the cytosol. D-alanine transaminase, encoded by WP_013638432.1.
- H2O + Pyridoxamine 5'-phosphate -> Phosphate + Pyridoxamine in the cytosol. Hypothetical enyme (EC 3.1.3.74), encoded by WP_013638336.1.
- ATP + Pyridoxamine -> ADP + H+ + Pyridoxamine 5'-phosphate in the cytosol. Pyridoxamine kinase (EC 2.7.1.35), no gene assigned.
- H2O + O2 + Pyridoxamine 5'-phosphate -> Hydrogen peroxide + Ammonium + Pyridoxal 5'-phosphate in the cytosol. Pyridoxamine 5'-phosphate oxidase (EC 1.4.3.5), encoded by WP_013638489.1.
- L-Alanine + Pyridoxal 5'-phosphate -> Pyridoxamine 5'-phosphate + Pyruvate in the cytosol. Alanine transaminase, encoded by WP_013638432.1.
- H2O + Pyridoxal 5'-phosphate -> Phosphate + Pyridoxal in the cytosol. Pyridoxal 5-phosphate phosphatase (EC 3.1.3.74), encoded by WP_013638336.1.
- ATP + Pyridoxal -> ADP + H+ + Pyridoxal 5'-phosphate in the cytosol. Pyridoxal kinase (EC 2.7.1.35), no gene assigned.
- H2O + Pyridoxine 5'-phosphate -> Phosphate + Pyridoxine in the cytosol. Pyridoxine 5-phosphate phosphatase (EC 3.1.3.74), encoded by WP_013638336.1.
- ATP + L-Cysteine + 1-deoxy-D-xylulose 5-phosphate + L-Tyrosine -> 4-Methyl-5-(2-phosphoethyl)-thiazole + L-Alanine + AMP + CO2 + H+ + H2O + Diphosphate + 4-Hydroxy-benzyl alcohol in the cytosol. Thiazole phosphate synthesis, encoded by WP_013637762.1.
- 2-Methyl-4-amino-5-hydroxymethylpyrimidine diphosphate + 4-Methyl-5-(2-phosphoethyl)-thiazole + H+ -> Diphosphate + Thiamin monophosphate in the cytosol. Thiamine-phosphate diphosphorylase (EC 2.5.1.3), encoded by WP_013638120.1.
- ATP + Thiamin monophosphate -> ADP + Thiamine diphosphate in the cytosol. Thiamine-phosphate kinase (EC 2.7.4.16), encoded by WP_013637907.1.
- ATP + L-Glutamate + TRNA (Glu) -> AMP + L-Glutamyl-tRNA(Glu) + Diphosphate in the cytosol. Glutamyl-tRNA synthetase (EC 6.1.1.24), encoded by WP_013638497.1.
- L-Glutamyl-tRNA(Glu) + H+ + NADPH -> L-Glutamate 1-semialdehyde + NADP+ + TRNA (Glu) in the cytosol. Glutamyl-tRNA reductase (EC 1.2.1.70), encoded by WP_013638163.1.
- L-Glutamate 1-semialdehyde <-> 5-Amino-4-oxopentanoate in the cytosol. Glutamate-1-semialdehyde aminotransferase (EC 5.4.3.8), encoded by WP_013638992.1.
- 2 5-Amino-4-oxopentanoate -> H+ + 2 H2O + Porphobilinogen in the cytosol. Porphobilinogen synthase (EC 4.2.1.24), encoded by WP_013638160.1.
- H2O + 4 Porphobilinogen -> Hydroxymethylbilane + 4 Ammonium in the cytosol. Hydroxymethylbilane synthase (EC 4.3.1.8), encoded by WP_013638162.1.
- Hydroxymethylbilane -> H2O + Uroporphyrinogen III in the cytosol. Uroporphyrinogen-III synthase (EC 4.2.1.75), encoded by WP_013638161.1.
- 4 H+ + Uroporphyrinogen III -> 4 CO2 + Coproporphyrinogen III in the cytosol. Uroporphyrinogen decarboxylase (uroporphyrinogen III) (EC 4.1.1.37), encoded by WP_013637889.1.
- Coproporphyrinogen III + 2 H+ + O2 -> 2 CO2 + 2 H2O + Protoporphyrinogen IX in the cytosol. Coproporphyrinogen oxidase (O2 required) (EC 1.3.3.3), encoded by WP_013638968.1.
- 1.5 O2 + Protoporphyrinogen IX -> 3 H2O + Protoporphyrin in the cytosol. Protoporphyrinogen oxidase (aerobic) (EC 1.3.3.4), encoded by WP_013637979.1.
- Fe2+ + Protoporphyrin -> 2 H+ + Protoheme in the cytosol. Ferrochelatase (EC 4.99.1.1), encoded by WP_013637902.1.
- L-Glutamate + 2-Oxo-3-hydroxy-4-phosphobutanoate <-> 2-Oxoglutarate + O-Phospho-4-hydroxy-L-threonine in the cytosol. O-Phospho-4-hydroxy-L-threonine:2-oxoglutarate aminotransferase (EC 2.6.1.52), no gene assigned.
- H2O + O-Phospho-4-hydroxy-L-threonine -> 4-Hydroxy-L-threonine + Phosphate in the cytosol. 4-Hydroxy-L-threonine synthase (EC 4.2.3.1), encoded by WP_013637642.1.
- 4-Hydroxy-L-threonine + ATP -> ADP + H+ + O-Phospho-4-hydroxy-L-threonine in the cytosol. 4-Hydroxy-L-threonine kinase (EC 2.7.1), no gene assigned.
- 2-Demethylmenaquinone 8 + S-Adenosyl-L-methionine -> S-Adenosyl-L-homocysteine + H+ + Menaquinone 8 in the cytosol. S-adenosylmethione:2-demethylmenaquinone methyltransferase, encoded by WP_013638687.1.
- L-Aspartate + Menaquinone 8 -> H+ + Iminoaspartate + Menaquinol 8 in the cytosol. L-aspartate oxidase, encoded by WP_013637941.1.
- Dihydroxyacetone phosphate + Iminoaspartate -> 2 H2O + Phosphate + Quinolinate in the cytosol. Quinolinate synthase (EC 2.5.1.72), encoded by WP_083801936.1.
- 2 H+ + 5-Phospho-alpha-D-ribose 1-diphosphate + Quinolinate -> CO2 + Nicotinate D-ribonucleotide + Diphosphate in the cytosol. Nicotinate-nucleotide diphosphorylase (carboxylating) (EC 2.4.2.19), encoded by WP_013638700.1.
- 5-amino-1-(5-phospho-D-ribosyl)imidazole + H2O + NAD+ -> 4-Amino-2-methyl-5-phosphomethylpyrimidine + 2 Formate + 3 H+ + NADH in the cytosol. 4-amino-2-methyl-5-phosphomethylpyrimidine synthetase, encoded by WP_013639050.1.
- 4-Amino-2-methyl-5-phosphomethylpyrimidine + ATP -> 2-Methyl-4-amino-5-hydroxymethylpyrimidine diphosphate + ADP in the cytosol. Phosphomethylpyrimidine kinase (EC 2.7.4.7), encoded by WP_013638638.1.
- L-Aspartate + H+ -> Beta-Alanine + CO2 in the cytosol. Aspartate 1-decarboxylase (EC 4.1.1.15), encoded by WP_013638791.1.
- Beta-Alanine + ATP + (R)-Pantoate -> AMP + H+ + (R)-Pantothenate + Diphosphate in the cytosol. Pantothenate synthase (EC 6.3.2.1), encoded by WP_013638857.1.
- ATP + (R)-Pantothenate -> D-4'-Phosphopantothenate + ADP + H+ in the cytosol. Pantothenate kinase (EC 2.7.1.33), encoded by WP_013638539.1.
- D-4'-Phosphopantothenate + CTP + L-Cysteine -> N-((R)-4-Phosphopantothenoyl)-L-cysteine + CMP + H+ + Diphosphate in the cytosol. Phosphopantothenate-cysteine ligase (EC 6.3.2.5), encoded by WP_013638017.1.
- N-((R)-4-Phosphopantothenoyl)-L-cysteine + H+ -> CO2 + Pantetheine 4'-phosphate in the cytosol. Phosphopantothenoylcysteine decarboxylase (EC 4.1.1.36), encoded by WP_013638017.1.
- ATP + H+ + Pantetheine 4'-phosphate -> Dephospho-CoA + Diphosphate in the cytosol. Pantetheine-phosphate adenylyltransferase (EC 2.7.7.3), encoded by WP_013638350.1.
- ATP + Dephospho-CoA -> ADP + CoA + H+ in the cytosol. Dephospho-CoA kinase (EC 2.7.1.24), encoded by WP_013638044.1.
- L-Aspartate + Ubiquinone-8 -> H+ + Iminoaspartate + Ubiquinol-8 in the cytosol. L-aspartate oxidase, encoded by WP_013637941.1.
- L-Aspartate + Fumarate -> H+ + Iminoaspartate + Succinate in the cytosol. L-aspartate oxidase (EC 1.5.99), encoded by WP_013637941.1.
- L-Aspartate + O2 -> H+ + Hydrogen peroxide + Iminoaspartate in the cytosol. L-aspartate oxidase (EC 1.4.3.16), encoded by WP_013637941.1.
- L-Cysteine + Dethiobiotin -> L-Alanine + Biotin + 2 H+ in the cytosol. Biotin synthase (ala-L producing), encoded by WP_013639080.1.
- Dethiobiotin + 2 Sulfur <-> Biotin + Hydrogen sulfide in the cytosol. Biotin synthase (EC 2.8.1.6), encoded by WP_013637764.1 or WP_013638656.1 or WP_013639080.1.
- S-Adenosyl-L-methionine + Dethiobiotin + Sulfur -> Biotin + 5'-Deoxyadenosine + H+ + L-Methionine in the cytosol. Biotin synthase (EC 2.8.1.6), encoded by WP_013639080.1.
- 5'-Deoxyadenosine + H2O -> 5'-deoxyribose + Adenine in the cytosol. 5'-deoxyadenosine nuclosidase, no gene assigned.
- D-Ribulose 5-phosphate -> 3,4-dihydroxy-2-butanone 4-phosphate + Formate + H+ in the cytosol. 3,4-Dihydroxy-2-butanone-4-phosphate synthase (EC 4.1.99.12), encoded by WP_052296550.1.
- 4-(1-D-Ribitylamino)-5-aminouracil + 3,4-dihydroxy-2-butanone 4-phosphate -> 6,7-Dimethyl-8-(1-D-ribityl)lumazine + 2 H2O + Phosphate in the cytosol. Riboflavin synthase (EC 2.5.1.78), encoded by WP_013638473.1 or (WP_013638204.1 and WP_013638473.1).
- 2 6,7-Dimethyl-8-(1-D-ribityl)lumazine -> 4-(1-D-Ribitylamino)-5-aminouracil + Riboflavin in the cytosol. Riboflavin synthase (EC 2.5.1.9), encoded by WP_013638204.1 and WP_013638473.1.
- ATP + Riboflavin -> ADP + FMN + H+ in the cytosol. Riboflavin kinase (EC 2.7.1.26), encoded by WP_013638437.1.
- ATP + FMN + H+ -> FAD + Diphosphate in the cytosol. FMN adenylyltransferase (EC 2.7.7.2), encoded by WP_013638437.1.
- D-Erythrose 4-phosphate + H2O + NAD+ <-> 4-Phospho-D-erythronate + 2 H+ + NADH in the cytosol. Erythrose 4-phosphate dehydrogenase (EC 1.2.1.72), encoded by WP_013638698.1.
- 4-Phospho-D-erythronate + NAD+ <-> H+ + NADH + 2-Oxo-3-hydroxy-4-phosphobutanoate in the cytosol. Erythronate 4-phosphate (4per) dehydrogenase (EC 1.1.1.290), encoded by WP_013637863.1.
- ATP + GDP -> AMP + H+ + Guanosine 3',5'-bis(diphosphate) in the cytosol. GDP diphosphokinase (EC 2.7.6.5), encoded by WP_013637632.1.
- H2O + Guanosine 3',5'-bis(diphosphate) -> GDP + Diphosphate in the cytosol. Guanosine-3',5'-bis(diphosphate) 3'-diphosphatase (EC 3.1.7.2), encoded by WP_013638911.1.
- Oxidized glutathione + H+ + NADPH <-> 2 Reduced glutathione + NADP+ in the cytosol. Glutathione oxidoreductase (EC 1.8.1.7), no gene assigned.
- GTP + H2O -> 2-Amino-4-hydroxy-6-(erythro-1,2,3-trihydroxypropyl)dihydropteridine triphosphate + Formate + H+ in the cytosol. GTP cyclohydrolase I (EC 3.5.4.16), encoded by WP_013637850.1 or WP_013638630.1.
- 2-Amino-4-hydroxy-6-(erythro-1,2,3-trihydroxypropyl)dihydropteridine triphosphate + H2O -> Dihydroneopterin monophosphate + H+ + Diphosphate in the cytosol. Dihydroneopterin triphosphate pyrophosphatase (EC 3.6.1.67), encoded by WP_041737468.1.
- Dihydroneopterin monophosphate + H2O -> Dihydroneopterin + Phosphate in the cytosol. Dihydroneopterin monophosphate dephosphorylase (EC 3.6.1.-), encoded by WP_013638612.1 or WP_041737468.1.
- Dihydroneopterin <-> 6-hydroxymethyl dihydropterin + Glycolaldehyde in the cytosol. Dihydroneopterin aldolase reversible (EC 4.1.2.25), encoded by WP_013637752.1.
- 6-hydroxymethyl dihydropterin + ATP -> 6-hydroxymethyl-dihydropterin pyrophosphate + AMP + H+ in the cytosol. 6-hydroxymethyl-dihydropterin pyrophosphokinase (EC 2.7.6.3), no gene assigned.
- GTP + 3 H2O -> 2,5-Diamino-6-(ribosylamino)-4-(3H)-pyrimidinone 5'-phosphate + Formate + 2 H+ + Diphosphate in the cytosol. GTP cyclohydrolase II (25drapp) (EC 3.5.4.25), encoded by WP_052296550.1.
- 2,5-Diamino-6-(ribosylamino)-4-(3H)-pyrimidinone 5'-phosphate + H+ + H2O -> 5-Amino-6-(5'-phosphoribosylamino)uracil + Ammonium in the cytosol. Diaminohydroxyphosphoribosylaminopryrimidine deaminase (25drapp) (EC 3.5.4.26), encoded by WP_013638872.1.
- 5-Amino-6-(5'-phosphoribosylamino)uracil + H+ + NADPH -> 5-Amino-6-(5'-phosphoribitylamino)uracil + NADP+ in the cytosol. 5-amino-6-(5-phosphoribosylamino)uracil reductase (EC 1.1.1.193), encoded by WP_013638872.1.
- 5-Amino-6-(5'-phosphoribitylamino)uracil + H2O -> 4-(1-D-Ribitylamino)-5-aminouracil + Phosphate in the cytosol. Pyrimidine phosphatase (EC 3.1.3.-), no gene assigned.
- ATP + GTP -> AMP + Guanosine 3'-diphosphate 5'-triphosphate + H+ in the cytosol. GTP diphosphokinase (EC 2.7.6.5), encoded by WP_013637632.1.
- Guanosine 3'-diphosphate 5'-triphosphate + H2O -> GTP + Diphosphate in the cytosol. Guanosine 3'-diphosphate 5'-triphosphate 3'-diphosphatase (EC 3.1.7.2), encoded by WP_013638911.1.
- 4-Amino-5-hydroxymethyl-2-methylpyrimidine + ATP -> 4-Amino-2-methyl-5-phosphomethylpyrimidine + ADP + H+ in the cytosol. Hydroxymethylpyrimidine kinase (ATP) (EC 2.7.1.49), encoded by WP_013638638.1.
- 3-Methyl-2-oxobutanoate + H2O + 5,10-Methylenetetrahydrofolate -> 2-Dehydropantoate + 5,6,7,8-Tetrahydrofolate in the cytosol. 3-methyl-2-oxobutanoate hydroxymethyltransferase (EC 2.1.2.11), encoded by WP_013637945.1.
- 2-Dehydropantoate + H+ + NADPH -> NADP+ + (R)-Pantoate in the cytosol. 2-dehydropantoate 2-reductase (EC 1.1.1.169), encoded by WP_013638215.1 or WP_013638388.1.
- H2O + NAD+ -> AMP + 2 H+ + NMN in the cytosol. NAD diphosphatase (EC 3.6.1.9), encoded by WP_013638456.1.
- ATP + H+ + NMN -> NAD+ + Diphosphate in the cytosol. Nicotinamide-nucleotide adenylyltransferase (EC 2.7.7.18), encoded by WP_013637742.1.
- ATP + NAD+ -> ADP + H+ + NADP+ in the cytosol. NAD kinase (EC 2.7.1.23), encoded by WP_013639072.1.
- ATP + Deamino-NAD+ + Ammonium -> AMP + H+ + NAD+ + Diphosphate in the cytosol. NAD synthase (nh3) (EC 6.3.1.5), encoded by WP_013638271.1 and WP_013638272.1.
- H2O + Nicotinamide -> Nicotinate + Ammonium in the cytosol. Nicotinamidase (EC 3.5.1.19), encoded by WP_013638091.1.
- [2Fe-2S] iron-sulfur cluster + S-Adenosyl-L-methionine + Dethiobiotin -> [2Fe-1S] desulfurated iron-sulfur cluster + Biotin + 5'-Deoxyadenosine + H+ + L-Methionine in the cytosol. Biotin synthase, encoded by WP_013638656.1 or WP_013639080.1.
- [2Fe-1S] desulfurated iron-sulfur cluster + IscS with bound sulfur + IscU scaffold protein -> 4 H+ + IscS sulfur acceptor protein + IscU with bound [2Fe-2S] cluster in the cytosol. ISC [2Fe-2S] regeneration, no gene assigned.
- L-Cysteine + IscS sulfur acceptor protein -> L-Alanine + IscS with bound sulfur in the cytosol. ISC Cysteine desulfuration, no gene assigned.
- 4 H+ + IscU with bound [2Fe-2S] cluster -> [2Fe-2S] iron-sulfur cluster + IscU scaffold protein in the cytosol. ISC [2Fe-2S] Transfer, no gene assigned.

Genes: WP_013637642.1, WP_013637706.1, WP_013638432.1, WP_013638071.1, WP_013638687.1, WP_013639050.1, WP_013638872.1, WP_013638791.1, WP_013637941.1, WP_013639080.1, WP_013637764.1, WP_013638656.1, WP_013639018.1, WP_013638968.1, WP_052296550.1, WP_013638003.1, WP_013638929.1, WP_013637932.1, WP_013638335.1, WP_013637752.1, WP_013637627.1, WP_013639054.1, WP_013637653.1, WP_013637654.1, WP_013638612.1, WP_041737468.1, WP_013638044.1, WP_013638215.1, WP_013638388.1, WP_013637914.1, WP_013637628.1, WP_013638698.1, WP_013637902.1, WP_013638437.1, WP_013638992.1, WP_013637632.1, WP_013638911.1, WP_013638163.1, WP_013638497.1, WP_013637850.1, WP_013638630.1, WP_013638162.1, WP_013638638.1, WP_013638336.1, WP_013638708.1, WP_013638174.1, WP_013638304.1, WP_013637945.1, WP_013638456.1, WP_013639072.1, WP_013638271.1, WP_013638272.1, WP_013637742.1, WP_013638091.1, WP_013638700.1, WP_013638999.1, WP_013638302.1, WP_013638857.1, WP_013638489.1, WP_013637629.1, WP_013638507.1, WP_013637863.1, WP_013638539.1, WP_013638160.1, WP_013638017.1, WP_013637979.1, WP_013638350.1, WP_083801936.1, WP_013638473.1, WP_013638204.1, WP_013637762.1, WP_013637907.1, WP_013638120.1, WP_013638483.1, WP_013638161.1, WP_013637889.1